Organism: Triticum aestivum
Source: MapMan bin assignment (PLAZA 5.0)

Genes assigned to this bin (3):
- LOC123104259 (DNA topoisomerase 3-beta)
- LOC123112523 (DNA topoisomerase 3-beta)
- LOC123122023 (DNA topoisomerase 3-beta)

MapMan bin: RNA biosynthesis > RNA polymerase II-dependent transcription > transcription termination > R-loop removal > type-1A topoisomerase (TOP3b)
Identifier: 15.3.6.2.3
Parent bin: RNA biosynthesis > RNA polymerase II-dependent transcription > transcription termination > R-loop removal
